Cell cycle organisation > cell cycle control > regulation > MuvB/DREAM regulatory complexes > component ALY
Spirodela polyrhiza, MapMan bin assignment (PLAZA 5.0)

Identifier: 13.1.2.1.1
Parent bin: Cell cycle organisation > cell cycle control > regulation > MuvB/DREAM regulatory complexes

Genes assigned to this bin (1):
- Spipo25G0001600
